Pathway: Phenazine biosynthesis - Amycolatopsis sp. YIM 10
KEGG pathway amyy00405
Organism: Amycolatopsis sp. YIM 10 (Prokaryotes > Bacteria > Actinomycetota > Amycolatopsis)
Genes are placed on KEGG's reference pathway by orthology. The organism may not use every step.
Class: Metabolism > Biosynthesis of other secondary metabolites

Reactions
(5S,6S)-6-Amino-5-hydroxycyclohexa-1,3-diene-1-carboxylate <=> (1R,6S)-6-Amino-5-oxocyclohex-2-ene-1-carboxylate (R09707, EC 5.3.3.17). Catalysed by trans-2,3-dihydro-3-hydroxyanthranilate isomerase: YIM_25140.
5-Methylphenazine-1-carboxylate => Pyocyanine. 5-Methylphenazine-1-carboxylate + NADH + Oxygen <=> Pyocyanine + NAD+ + CO2 + H2O (R11346, EC 1.14.13.218). Catalysed by 5-methylphenazine-1-carboxylate 1-monooxygenase: xlnD1 (YIM_22825).
Chorismate => Anthranilate. Chorismate + L-Glutamine <=> Anthranilate + Pyruvate + L-Glutamate (R00986, EC 4.1.3.27). Catalysed by anthranilate synthase component I: trpE (YIM_12805).
Phenazine-1-carboxylate => 1-Hydroxyphenazine. Phenazine-1-carboxylate + NADH + Oxygen + H+ <=> 1-Hydroxyphenazine + NAD+ + CO2 + H2O (R11578, EC 1.14.13.218). Catalysed by 5-methylphenazine-1-carboxylate 1-monooxygenase: xlnD1.
